Pantothenate and CoA biosynthesis - Providencia hangzhouensis
KEGG pathway phag00770
Organism: Providencia hangzhouensis (Prokaryotes > Bacteria > Enterobacteria > Providencia)
Projected from a reference pathway through KEGG orthologs, so not all of it need apply to this organism.
Class: Metabolism > Metabolism of cofactors and vitamins

[Pantothenate biosynthesis, valine/L-aspartate => pantothenate (module M00119, complete in this genome)]
(1) L-Valine <=> 3-Methyl-2-oxobutanoic acid. L-Valine + 2-Oxoglutarate <=> 3-Methyl-2-oxobutanoic acid + L-Glutamate (R01214, EC 2.6.1.42). Catalysed by branched-chain amino acid aminotransferase: PZ638_19665.
(2) 3-Methyl-2-oxobutanoic acid => 2-Dehydropantoate. 5,10-Methylenetetrahydrofolate + 3-Methyl-2-oxobutanoic acid + H2O <=> Tetrahydrofolate + 2-Dehydropantoate (R01226, EC 2.1.2.11). Catalysed by 3-methyl-2-oxobutanoate hydroxymethyltransferase: panB (PZ638_05050).
(3) 2-Dehydropantoate <=> (R)-Pantoate. (R)-Pantoate + NADP+ <=> 2-Dehydropantoate + NADPH + H+ (R02472, EC 1.1.1.169). Catalysed by 2-dehydropantoate 2-reductase: panE (PZ638_03580).
(4) New starting compound: L-Aspartate => beta-Alanine. L-Aspartate <=> beta-Alanine + CO2 (R00489, EC 4.1.1.11). Catalysed by aspartate 1-decarboxylase: panD (PZ638_05040).
(5) (R)-Pantoate + beta-Alanine => Pantothenate. ATP + (R)-Pantoate + beta-Alanine <=> AMP + Diphosphate + Pantothenate (R02473, EC 6.3.2.1). Catalysed by pantoate--beta-alanine ligase: panC (PZ638_05045).

[Coenzyme A biosynthesis, pantothenate => CoA (module M00120, complete in this genome)]
(1) Pantothenate => D-4'-Phosphopantothenate. ATP + Pantothenate <=> ADP + D-4'-Phosphopantothenate (R03018, EC 2.7.1.33). Catalysed by type I pantothenate kinase: coaA (PZ638_19970).
(2) D-4'-Phosphopantothenate => (R)-4'-Phosphopantothenoyl-L-cysteine. CTP + D-4'-Phosphopantothenate + L-Cysteine <=> CMP + Diphosphate + (R)-4'-Phosphopantothenoyl-L-cysteine (R04231, EC 6.3.2.5). Catalysed by phosphopantothenoylcysteine decarboxylase / phosphopantothenate---cysteine ligase: coaBC (PZ638_20525).
(3) (R)-4'-Phosphopantothenoyl-L-cysteine => Pantetheine 4'-phosphate. (R)-4'-Phosphopantothenoyl-L-cysteine <=> Pantetheine 4'-phosphate + CO2 (R03269, EC 4.1.1.36). Catalysed by phosphopantothenoylcysteine decarboxylase / phosphopantothenate---cysteine ligase: coaBC.
(4) Pantetheine 4'-phosphate <=> Dephospho-CoA. ATP + Pantetheine 4'-phosphate <=> Diphosphate + Dephospho-CoA (R03035, EC 2.7.7.3). Catalysed by pantetheine-phosphate adenylyltransferase: coaD (PZ638_20465).
(5) Dephospho-CoA => CoA. ATP + Dephospho-CoA <=> ADP + CoA (R00130, EC 2.7.1.24). Catalysed by dephospho-CoA kinase: coaE (PZ638_06175).

[Further reactions]
Pantetheine 4'-phosphate <=> Dephospho-CoA. Dephospho-CoA + H2O <=> Pantetheine 4'-phosphate + AMP (R03036, EC 3.6.1.9). Catalysed by nucleoside triphosphate diphosphatase: mazG (PZ638_05120).
CoA + Apo-[acyl-carrier protein] => Acyl-carrier protein + Adenosine 3',5'-bisphosphate. CoA + Apo-[acyl-carrier protein] <=> Adenosine 3',5'-bisphosphate + Acyl-carrier protein (R01625, EC 2.7.8.7). Catalysed by holo-[acyl-carrier protein] synthase: acpS (PZ638_07300).
Acyl-carrier protein => Pantetheine 4'-phosphate + Apo-[acyl-carrier protein]. Acyl-carrier protein + H2O <=> Pantetheine 4'-phosphate + Apo-[acyl-carrier protein] (R01623, EC 3.1.4.14). Catalysed by acyl carrier protein phosphodiesterase: PZ638_03420.
Pyruvate => (S)-2-Acetolactate. (S)-2-Acetolactate + CO2 <=> 2 Pyruvate (R00226, EC 2.2.1.6). Catalysed by acetolactate synthase I/II/III large subunit: ilvB (PZ638_02590), ilvI (PZ638_06050), PZ638_16620, ilvG (PZ638_19675); acetolactate synthase I/III small subunit: ilvN (PZ638_02595), ilvN (PZ638_06055); acetolactate synthase II small subunit: ilvM (PZ638_19670).
(S)-2-Acetolactate => (R)-2,3-Dihydroxy-3-methylbutanoate. (R)-2,3-Dihydroxy-3-methylbutanoate + NADP+ <=> (S)-2-Acetolactate + NADPH + H+ (R04439, EC 1.1.1.86). Catalysed by ketol-acid reductoisomerase: ilvC (PZ638_19645).
(R)-2,3-Dihydroxy-3-methylbutanoate => 3-Methyl-2-oxobutanoic acid. (R)-2,3-Dihydroxy-3-methylbutanoate <=> 3-Methyl-2-oxobutanoic acid + H2O (R04441, EC 4.2.1.9). Catalysed by dihydroxy-acid dehydratase: ilvD (PZ638_19660).
5,6-Dihydrouracil => 3-Ureidopropionate. 5,6-Dihydrouracil + H2O <=> 3-Ureidopropionate (R02269, EC 3.5.2.2). Catalysed by dihydropyrimidinase: hydA (PZ638_18500).
3-Ureidopropionate => beta-Alanine. 3-Ureidopropionate + H2O <=> beta-Alanine + CO2 + Ammonia (R00905, EC 3.5.1.6). Catalysed by beta-ureidopropionase / N-carbamoyl-L-amino-acid hydrolase: PZ638_12655.
Pantetheine => Pantetheine 4'-phosphate. ATP + Pantetheine <=> ADP + Pantetheine 4'-phosphate (R02971, EC 2.7.1.33). Catalysed by type I pantothenate kinase: coaA.
N-((R)-Pantothenoyl)-L-cysteine => (R)-4'-Phosphopantothenoyl-L-cysteine. ATP + N-((R)-Pantothenoyl)-L-cysteine <=> ADP + (R)-4'-Phosphopantothenoyl-L-cysteine (R04391, EC 2.7.1.33). Catalysed by type I pantothenate kinase: coaA.

[Modules complete in this genome]
Valine/isoleucine biosynthesis, pyruvate => valine / 2-oxobutanoate => isoleucine (M00019)
Pantothenate biosynthesis, valine/L-aspartate => pantothenate (M00119)
Coenzyme A biosynthesis, pantothenate => CoA (M00120)
